Coenzyme A biosynthesis in Desulfuromonas soudanensis

Class: Cofactor biosynthesis. Proteins placed by automatic annotation (unreviewed entries).

Sub-pathway: CoA from (R)-pantothenate
Step 1 of 5: pantothenate kinase (EC 2.7.1.33). Genes: coaX (DSOUD_2388, A0A0M3QG04)
  (R)-pantothenate + ATP = (R)-4'-phosphopantothenate + ADP + H(+) [RHEA:16373]
Step 3 of 5: phosphopantothenoylcysteine decarboxylase (EC 4.1.1.36); phosphopantothenate--cysteine ligase (CTP) (EC 6.3.2.5). Genes: coaBC (DSOUD_1208, A0A0M3QFC8)
  N-[(R)-4-phosphopantothenoyl]-L-cysteine + H(+) = (R)-4'-phosphopantetheine + CO2 [RHEA:16793]
  (R)-4'-phosphopantothenate + L-cysteine + CTP = N-[(R)-4-phosphopantothenoyl]-L-cysteine + CMP + diphosphate + H(+) [RHEA:19397]
Step 4 of 5: pantetheine-phosphate adenylyltransferase (EC 2.7.7.3). Genes: coaD (DSOUD_1947, A0A0M5IRC9)
  (R)-4'-phosphopantetheine + ATP + H(+) = 3'-dephospho-CoA + diphosphate [RHEA:19801]
Step 5 of 5: dephospho-CoA kinase (EC 2.7.1.24). Genes: coaE (DSOUD_0954, A0A0M4CZ59)
  3'-dephospho-CoA + ATP = ADP + CoA + H(+) [RHEA:18245]
